Pathway: Ubiquitin mediated proteolysis - Cavia porcellus (domestic guinea pig)
KEGG pathway cpoc04120
Organism: Cavia porcellus (domestic guinea pig) (Eukaryotes > Animals > Mammals > Rodents)
Genes are placed on KEGG's reference pathway by orthology. The organism may not use every step.
Class: Genetic Information Processing > Folding, sorting and degradation

Protein ubiquitination plays an important role in eukaryotic cellular processes. It mainly functions as a signal for 26S proteasome dependent protein degradation. The addition of ubiquitin to proteins being degraded is performed by a reaction cascade consisting of three enzymes, named E1 (ubiquitin activating enzyme), E2 (ubiquitin conjugating enzyme), and E3 (ubiquitin ligase). Each E3 has specificity to its substrate, or proteins to be targeted by ubiquitination. Many E3s are discovered in eukaryotes and they are classified into four types: HECT type, U-box type, single RING-finger type, and multi-subunit RING-finger type. Multi-subunit RING-finger E3s are exemplified by cullin-Rbx E3s and APC/C. They consist of a RING-finger-containing subunit (RBX1 or RBX2) that functions to bind E2s, a scaffold-like cullin molecule, adaptor proteins, and a target recognizing subunit that binds substrates.

## Genes
Skp1 (100135616): S-phase kinase-associated protein 1 [K03094]
Ubc (100286786): polyubiquitin-B [K08770]
Rps27a (100286787): ubiquitin-40S ribosomal protein S27a [K02977]
Nedd4l (100301562): E3 ubiquitin-protein ligase NEDD4-like isoform X6 [K13305; EC 2.3.2.26]
Fbxo2 (100322881): F-box only protein 2 [K10099]
Rhobtb1 (100712847): rho-related BTB domain-containing protein 1 isoform X3 [K07868]
Elob (100713146): elongin-B [K03873]
Ube2b (100713340): ubiquitin-conjugating enzyme E2 B [K10574; EC 2.3.2.23]
Birc3 (100713574): baculoviral IAP repeat-containing protein 3 [K16060]
Keap1 (100713871): kelch-like ECH-associated protein 1 [K10456]
Trim37 (100714025): LOW QUALITY PROTEIN: E3 ubiquitin-protein ligase TRIM37 [K10608; EC 2.3.2.27]
Ube2l3 (100714064): ubiquitin-conjugating enzyme E2 L3 [K04552; EC 2.3.2.23]
Cul4b (100714185): cullin-4B isoform X1 [K10609]
Anapc16 (100714226): anaphase-promoting complex subunit 16 isoform X3 [K25229]
Rbx1 (100714763): E3 ubiquitin-protein ligase RBX1 [K03868; EC 2.3.2.32]
Fzr1 (100714794): fizzy-related protein homolog [K03364]
Smurf1 (100715134): E3 ubiquitin-protein ligase SMURF1 isoform X1 [K04678; EC 2.3.2.26]
Ube2a (100715223): ubiquitin-conjugating enzyme E2 A [K10573; EC 2.3.2.23]
Birc2 (100715527): baculoviral IAP repeat-containing protein 2 [K16060]
Xiap (100715778): E3 ubiquitin-protein ligase XIAP [K04725; EC 2.3.2.27]
Wwp1 (100715948): NEDD4-like E3 ubiquitin-protein ligase WWP1 [K05633; EC 2.3.2.26]
Fbxw11 (100715997): F-box/WD repeat-containing protein 11 [K03362]
Ube2k (100716372): ubiquitin-conjugating enzyme E2 K [K04649; EC 2.3.2.23]
Mid1 (100716416): E3 ubiquitin-protein ligase Midline-1 isoform X1 [K08285; EC 2.3.2.27]
Anapc7 (100716878): anaphase-promoting complex subunit 7 [K03354]
Ube2m (100716983): NEDD8-conjugating enzyme Ubc12 [K10579; EC 2.3.2.34]
Cul5 (100717146): cullin-5 [K10612]
Herc1 (100717224): LOW QUALITY PROTEIN: probable E3 ubiquitin-protein ligase HERC1 [K10594; EC 2.3.2.26]
Herc4 (100717289): probable E3 ubiquitin-protein ligase HERC4 [K10615; EC 2.3.2.26]
Stub1 (100717320): E3 ubiquitin-protein ligase CHIP isoform X1 [K09561; EC 2.3.2.27]
100717486: ubiquitin-conjugating enzyme E2 J1 [K10578; EC 2.3.2.23]
Birc7 (100717708): baculoviral IAP repeat-containing protein 7 [K16061]
Ube2g2 (100718459): ubiquitin-conjugating enzyme E2 G2 isoform X1 [K04555; EC 2.3.2.23]
Cdc20 (100718545): cell division cycle protein 20 homolog [K03363]
Cblc (100718565): E3 ubiquitin-protein ligase CBL-C [K22518; EC 2.3.2.27]
Pias2 (100718605): E3 SUMO-protein ligase PIAS2 [K16063; EC 2.3.2.-]
Sae1 (100718649): SUMO-activating enzyme subunit 1 [K10684; EC 6.2.1.45]
Ube2c (100718665): ubiquitin-conjugating enzyme E2 C [K06688; EC 2.3.2.23]
Ube2z (100718845): ubiquitin-conjugating enzyme E2 Z [K10585; EC 2.3.2.23]
Cblb (100718857): LOW QUALITY PROTEIN: E3 ubiquitin-protein ligase CBL-B [K22517; EC 2.3.2.27]
Ube2e3 (100718900): ubiquitin-conjugating enzyme E2 E3 [K20217; EC 2.3.2.23]
Uba2 (100719212): SUMO-activating enzyme subunit 2 [K10685; EC 6.2.1.45]
Uba52 (100719482): ubiquitin-60S ribosomal protein L40 [K02927]
Ubox5 (100719722): RING finger protein 37 isoform X1 [K10600; EC 2.3.2.27]
100719789: ubiquitin-conjugating enzyme E2 D2-like [K06689; EC 2.3.2.23]
Fancl (100720230): E3 ubiquitin-protein ligase FANCL isoform X1 [K10606; EC 2.3.2.27]
Cul2 (100720235): cullin-2 [K03870]
Uba6 (100720312): ubiquitin-like modifier-activating enzyme 6 [K10699; EC 6.2.1.45]
Ube2r2 (100720432): ubiquitin-conjugating enzyme E2 R2 isoform X1 [K02207; EC 2.3.2.23]
Ercc8 (100720574): DNA excision repair protein ERCC-8 isoform X1 [K10570]
100720620: ubiquitin-conjugating enzyme E2 D2-like [K06689; EC 2.3.2.23]
Anapc4 (100720696): anaphase-promoting complex subunit 4 [K03351]
Skp2 (100720705): S-phase kinase-associated protein 2 isoform X1 [K03875]
Pml (100720832): protein PML isoform X1 [K10054; EC 2.3.2.-]
Ubr5 (100720846): LOW QUALITY PROTEIN: E3 ubiquitin-protein ligase UBR5 [K10593; EC 2.3.2.26]
Uba3 (100720892): NEDD8-activating enzyme E1 catalytic subunit [K10686; EC 6.2.1.64]
Mgrn1 (100720916): E3 ubiquitin-protein ligase MGRN1 isoform X2 [K10604; EC 2.3.2.27]
Ube3b (100720918): ubiquitin-protein ligase E3B isoform X1 [K10588; EC 2.3.2.26]
Ube2h (100721172): ubiquitin-conjugating enzyme E2 H [K10576; EC 2.3.2.23]
Wwp2 (100721341): NEDD4-like E3 ubiquitin-protein ligase WWP2 isoform X1 [K05630; EC 2.3.2.26]
Ube2q2 (100721764): ubiquitin-conjugating enzyme E2 Q2 isoform X2 [K10582; EC 2.3.2.23]
Prpf19 (100722057): pre-mRNA-processing factor 19 [K10599; EC 2.3.2.27]
Ube2l6 (100722134): ubiquitin/ISG15-conjugating enzyme E2 L6 [K04553; EC 2.3.2.23]
Ube2i (100722207): SUMO-conjugating enzyme UBC9 [K10577]
Ube2e1 (100722231): ubiquitin-conjugating enzyme E2 E1 isoform X1 [K20217; EC 2.3.2.23]
Brca1 (100722339): breast cancer type 1 susceptibility protein isoform X2 [K10605; EC 2.3.2.27]
Ubb (100722422): polyubiquitin-B [K08770]
100722511: ubiquitin-conjugating enzyme E2 E2 isoform X1 [K20217; EC 2.3.2.23]
Huwe1 (100722589): E3 ubiquitin-protein ligase HUWE1 [K10592; EC 2.3.2.26]
Nedd4 (100722637): E3 ubiquitin-protein ligase NEDD4 isoform X1 [K10591; EC 2.3.2.26]
Syvn1 (100722976): LOW QUALITY PROTEIN: E3 ubiquitin-protein ligase synoviolin [K10601; EC 2.3.2.27]
Siah1 (100722988): E3 ubiquitin-protein ligase SIAH1 [K04506; EC 2.3.2.27]
Cdc34 (100723029): ubiquitin-conjugating enzyme E2 R1 [K02207; EC 2.3.2.23]
Ube3c (100723450): ubiquitin-protein ligase E3C [K10589; EC 2.3.2.26]
Map3k1 (100723456): LOW QUALITY PROTEIN: mitogen-activated protein kinase kinase kinase 1 [K04416; EC 2.7.11.25]
Ube2o (100723966): (E3-independent) E2 ubiquitin-conjugating enzyme isoform X2 [K10581; EC 2.3.2.24]
100724128: LOW QUALITY PROTEIN: uncharacterized protein LOC100724128 [K03873]
Ddb1 (100724177): DNA damage-binding protein 1 [K10610]
Itch (100724288): E3 ubiquitin-protein ligase Itchy homolog isoform X1 [K05632; EC 2.3.2.26]
Traf6 (100724447): TNF receptor-associated factor 6 [K03175; EC 2.3.2.27]
Prkn (100724550): E3 ubiquitin-protein ligase parkin [K04556; EC 2.3.2.31]
Herc3 (100724559): probable E3 ubiquitin-protein ligase HERC3 isoform X1 [K10614; EC 2.3.2.26]
Mdm2 (100724684): E3 ubiquitin-protein ligase Mdm2 isoform X1 [K06643; EC 2.3.2.27]
Cbl (100725041): E3 ubiquitin-protein ligase CBL [K04707; EC 2.3.2.27]
Trim32 (100725075): E3 ubiquitin-protein ligase TRIM32 [K10607; EC 2.3.2.27]
Socs3 (100725088): suppressor of cytokine signaling 3 [K04696]
Cdc16 (100725418): cell division cycle protein 16 homolog isoform X2 [K03353]
100725700: LOW QUALITY PROTEIN: E3 SUMO-protein ligase PIAS2-like [K16063; EC 2.3.2.-]
Anapc1 (100725716): anaphase-promoting complex subunit 1 isoform X2 [K03348]
Ube4a (100726213): ubiquitin conjugation factor E4 A [K10596; EC 2.3.2.27]
Anapc15 (100726252): anaphase-promoting complex subunit 15 isoform X3 [K25228]
Uba1 (100726349): ubiquitin-like modifier-activating enzyme 1 [K03178; EC 6.2.1.45]
Ddb2 (100726538): DNA damage-binding protein 2 isoform X1 [K10140]
Ube2n (100726684): ubiquitin-conjugating enzyme E2 N [K10580; EC 2.3.2.23]
Anapc5 (100726899): anaphase-promoting complex subunit 5 isoform X1 [K03352]
Cul1 (100727053): cullin-1 [K03347]
100727315: ubiquitin-conjugating enzyme E2 N [K10580; EC 2.3.2.23]
Ube4b (100727679): ubiquitin conjugation factor E4 B isoform X1 [K10597; EC 2.3.2.27]
Ube2u (100727733): ubiquitin-conjugating enzyme E2 U isoform X3 [K10584; EC 2.3.2.23]
Anapc13 (100728170): anaphase-promoting complex subunit 13 [K12456]
Cop1 (100728351): E3 ubiquitin-protein ligase RFWD2 [K10143; EC 2.3.2.27]
Anapc10 (100728363): anaphase-promoting complex subunit 10 [K03357]
Socs1 (100728652): suppressor of cytokine signaling 1 [K04694]
Ube2f (100728726): NEDD8-conjugating enzyme UBE2F [K10687; EC 2.3.2.34]
Fbxw8 (100728842): F-box/WD repeat-containing protein 8 [K10264]
Vhl (100729230): von Hippel-Lindau disease tumor suppressor [K03871]
Ube2j1 (100729250): ubiquitin-conjugating enzyme E2 J1 [K10578; EC 2.3.2.23]
Cul3 (100729326): cullin-3 [K03869]
Trip12 (100729386): E3 ubiquitin-protein ligase TRIP12 [K10590; EC 2.3.2.26]
Rhobtb2 (100729421): rho-related BTB domain-containing protein 2 [K07868]
Ube2d4 (100729437): ubiquitin-conjugating enzyme E2 D4 isoform X1 [K06689; EC 2.3.2.23]
Pias4 (100729680): E3 SUMO-protein ligase PIAS4 [K16065; EC 2.3.2.27]
Eloc (100729701): elongin-C [K03872]
Klhl9 (100729771): kelch-like protein 9 [K10447]
Pias1 (100729878): E3 SUMO-protein ligase PIAS1 isoform X1 [K04706; EC 2.3.2.-]
Aire (100729880): autoimmune regulator isoform X1 [K10603]
Ube2g1 (100729908): ubiquitin-conjugating enzyme E2 G1 [K10575; EC 2.3.2.23]
Btrc (100730107): LOW QUALITY PROTEIN: F-box/WD repeat-containing protein 1A [K03362]
Ube2j2 (100730229): ubiquitin-conjugating enzyme E2 J2 isoform X1 [K04554; EC 2.3.2.23]
Ube2w (100730250): ubiquitin-conjugating enzyme E2 W [K10688; EC 2.3.2.23, 2.3.2.25]
Pias3 (100730313): E3 SUMO-protein ligase PIAS3 isoform X1 [K16064; EC 2.3.2.-]
Ube3a (100730511): LOW QUALITY PROTEIN: ubiquitin-protein ligase E3A [K10587; EC 2.3.2.26]
Anapc2 (100730651): anaphase-promoting complex subunit 2 [K03349]
Ube2d3 (100730907): ubiquitin-conjugating enzyme E2 D3 [K06689; EC 2.3.2.23]
Nhlrc1 (100731006): E3 ubiquitin-protein ligase NHLRC1 [K10602; EC 2.3.2.27]
Cdc27 (100731091): cell division cycle protein 27 homolog isoform X3 [K03350]
Herc2 (100731329): E3 ubiquitin-protein ligase HERC2 [K10595; EC 2.3.2.26]
Uba7 (100731595): ubiquitin-like modifier-activating enzyme 7 isoform X1 [K10698; EC 6.2.1.45]
100731803: LOW QUALITY PROTEIN: E3 SUMO-protein ligase PIAS2-like [K16063; EC 2.3.2.-]
Ube2q1 (100732687): ubiquitin-conjugating enzyme E2 Q1 [K10582; EC 2.3.2.23]
Cdc26 (100732729): anaphase-promoting complex subunit CDC26 [K03359]
Ube2d2 (100732779): ubiquitin-conjugating enzyme E2 D2 [K06689; EC 2.3.2.23]
Det1 (100732872): DET1 homolog isoform X1 [K10571]
Cdc23 (100733068): cell division cycle protein 23 homolog isoform X1 [K03355]
Ppil2 (100734019): peptidyl-prolyl cis-trans isomerase-like 2 [K10598; EC 5.2.1.8]
Ube2d1 (100734273): ubiquitin-conjugating enzyme E2 D1 [K06689; EC 2.3.2.23]
Fbxw7 (100734383): F-box/WD repeat-containing protein 7 isoform X1 [K10260]
Anapc11 (100734505): anaphase-promoting complex subunit 11 [K03358]
Smurf2 (100734512): E3 ubiquitin-protein ligase SMURF2 [K04678; EC 2.3.2.26]
Ube2s (100734699): ubiquitin-conjugating enzyme E2 S [K10583; EC 2.3.2.23]
Cul7 (100734834): cullin-7 isoform X1 [K10613]
Rnf7 (100735307): RING-box protein 2 isoform X2 [K10611]
Birc6 (100735665): baculoviral IAP repeat-containing protein 6 [K10586; EC 2.3.2.23]
Ube2ql1 (100735700): ubiquitin-conjugating enzyme E2Q-like protein 1 [K10582; EC 2.3.2.23]
Klhl13 (100735912): kelch-like protein 13 isoform X4 [K10447]
Fbxo4 (100735926): F-box only protein 4 [K10291]
Cul4a (100736154): cullin-4A [K10609]
106026468: ubiquitin-conjugating enzyme E2 N-like [K10580; EC 2.3.2.23]

## Related pathways
Proteasome
